Organism: Candidatus Neptunochlamydia REUL1, genome GCF_963457595.1 (Chlamydiota); 2 of 3 orthologous groups of one pathway present.

- LipA, Lipoate synthase (COG0320; EC 2.8.1.8): R2I63_RS05030 (WP_316359498.1, 317 aa)
- LplA, Lipoate-protein ligase A (COG0095; EC 6.3.1.20): R2I63_RS03685 (WP_316359001.1, 234 aa), R2I63_RS05220 (WP_316359564.1, 239 aa)
Not found in this genome: LipB (COG0321)

Pathway or system: Lipoate biosynthesis.
